Pathway: Nicotinate and nicotinamide metabolism - Sneathiella marina
KEGG pathway snea00760
Organism: Sneathiella marina (Prokaryotes > Bacteria > Alphaproteobacteria > Sneathiella)
Genes are placed on KEGG's reference pathway by orthology. The organism may not use every step.
Class: Metabolism > Metabolism of cofactors and vitamins

## NAD biosynthesis, aspartate => quinolinate => NAD (module M00115, complete in this genome)
1. L-Aspartate => Iminoaspartate. L-Aspartate + Oxygen <=> Iminoaspartate + Hydrogen peroxide (R00481, EC 1.4.3.16). Catalysed by L-aspartate oxidase: NBZ79_02925.
2. Iminoaspartate => Quinolinate. Quinolinate + 2 H2O + Orthophosphate <=> Iminoaspartate + Glycerone phosphate (R04292, EC 2.5.1.72). Catalysed by quinolinate synthase: nadA (NBZ79_02930).
3. Quinolinate => Nicotinate D-ribonucleotide. Nicotinate D-ribonucleotide + Diphosphate + CO2 <=> Quinolinate + 5-Phospho-alpha-D-ribose 1-diphosphate (R03348, EC 2.4.2.19). Catalysed by nicotinate-nucleotide pyrophosphorylase (carboxylating): nadC (NBZ79_02920).
4. Nicotinate D-ribonucleotide <=> Deamino-NAD+. ATP + Nicotinate D-ribonucleotide <=> Diphosphate + Deamino-NAD+ (R03005, EC 2.7.7.18). Catalysed by nicotinate-nucleotide adenylyltransferase: nadD (NBZ79_01735).
5. Deamino-NAD+ => NAD+. ATP + Deamino-NAD+ + Ammonia <=> AMP + Diphosphate + NAD+ (R00189, EC 6.3.1.5). Catalysed by NAD+ synthase: NBZ79_09670.

## Further reactions
* Maleic acid <=> Fumarate (R01087, EC 5.2.1.1). Catalysed by maleate isomerase: eutA (NBZ79_05510).
* Succinate semialdehyde => Succinate. Succinate semialdehyde + NAD+ + H2O <=> Succinate + NADH + H+ (R00713, EC 1.2.1.16). Catalysed by succinate-semialdehyde dehydrogenase / glutarate-semialdehyde dehydrogenase: NBZ79_09645, NBZ79_16750, NBZ79_17765.
* Succinate semialdehyde => Succinate. Succinate semialdehyde + NADP+ + H2O <=> Succinate + NADPH + H+ (R00714, EC 1.2.1.16, 1.2.1.79). Catalysed by succinate-semialdehyde dehydrogenase / glutarate-semialdehyde dehydrogenase: NBZ79_09645, NBZ79_16750, NBZ79_17765.
* Nicotinate D-ribonucleotide <=> Nicotinate. Nicotinate D-ribonucleotide + Diphosphate + ADP + Orthophosphate <=> Nicotinate + 5-Phospho-alpha-D-ribose 1-diphosphate + ATP + H2O + H+ (R01724, EC 6.3.4.21). Catalysed by nicotinate phosphoribosyltransferase: NBZ79_09660.
* Nicotinate D-ribonucleotide => Nicotinate D-ribonucleoside. Nicotinate D-ribonucleotide + H2O <=> Nicotinate D-ribonucleoside + Orthophosphate (R03346, EC 3.1.3.5). Catalysed by 5'-nucleotidase: NBZ79_07600; 5'/3'-nucleotidase: surE (NBZ79_11890).
* Nicotinate D-ribonucleoside <=> Nicotinate. Nicotinate D-ribonucleoside + Orthophosphate <=> Nicotinate + alpha-D-Ribose 1-phosphate + H+ (R02295, EC 2.4.2.1). Catalysed by purine-nucleoside phosphorylase: NBZ79_04990.
* Deamino-NAD+ => Nicotinate D-ribonucleotide. Deamino-NAD+ + H2O <=> AMP + Nicotinate D-ribonucleotide (R03004, EC 3.6.1.22, 3.6.1.9). Catalysed by NAD+ diphosphatase: nudC (NBZ79_01985); nucleoside triphosphate diphosphatase: mazG (NBZ79_10250).
* NAD+ => Nicotinamide D-ribonucleotide. NAD+ + H2O <=> AMP + Nicotinamide D-ribonucleotide (R00103, EC 3.6.1.22, 3.6.1.9). Catalysed by NAD+ diphosphatase: nudC; nucleoside triphosphate diphosphatase: mazG.
* Nicotinamide D-ribonucleotide <=> NAD+. ATP + Nicotinamide D-ribonucleotide <=> Diphosphate + NAD+ (R00137, EC 2.7.7.18). Catalysed by nicotinate-nucleotide adenylyltransferase: nadD.
* NAD+ => NADP+. ATP + NAD+ <=> ADP + NADP+ (R00104, EC 2.7.1.23). Catalysed by NAD+ kinase: NBZ79_11740.
* NAD+ <=> NADP+. NADPH + NAD+ <=> NADP+ + NADH (R00112, EC 1.6.1.1). Catalysed by NAD(P) transhydrogenase: sthA (NBZ79_10865).
* NAD+ => Nicotinamide. NAD+ + Histone N6-acetyl-L-lysine + H2O <=> Nicotinamide + Histone-L-lysine + O-Acetyl-ADP-ribose + H+ (R10633, EC 2.3.1.286). Catalysed by NAD-dependent protein deacetylase/lipoamidase: NBZ79_08165.
* NAD+ => Nicotinamide. NAD+ + Protein N6-acetyl-L-lysine + H2O <=> Nicotinamide + Protein lysine + O-Acetyl-ADP-ribose + H+ (R10634, EC 2.3.1.286). Catalysed by NAD-dependent protein deacetylase/lipoamidase: NBZ79_08165.
* NAD+ <=> NADP+. NADPH + NAD+ + H+ <=> NADP+ + NADH + H+ (R13176, EC 7.1.1.1). Catalysed by proton-translocating NAD(P)+ transhydrogenase subunit alpha: NBZ79_07710, NBZ79_07715; proton-translocating NAD(P)+ transhydrogenase subunit beta: NBZ79_07720.
* Nicotinamide D-ribonucleotide => Nicotinate D-ribonucleotide. Nicotinamide D-ribonucleotide + H2O <=> Nicotinate D-ribonucleotide + Ammonia (R02322, EC 3.5.1.42). Catalysed by nicotinamide-nucleotide amidase: NBZ79_10315.
* Nicotinamide D-ribonucleotide => Nicotinamide-beta-riboside. Nicotinamide D-ribonucleotide + H2O <=> Nicotinamide-beta-riboside + Orthophosphate (R02323, EC 3.1.3.5). Catalysed by 5'-nucleotidase: NBZ79_07600; 5'/3'-nucleotidase: surE.
* Nicotinamide-beta-riboside <=> Nicotinamide. Nicotinamide-beta-riboside + Orthophosphate <=> Nicotinamide + alpha-D-Ribose 1-phosphate (R02294, EC 2.4.2.1). Catalysed by purine-nucleoside phosphorylase: NBZ79_04990.

## Modules complete in this genome
* NAD biosynthesis, aspartate => quinolinate => NAD (M00115)
